Organism: Azomonas macrocytogenes. Proteins placed by automatic annotation (unreviewed entries).

Member: glycine hydroxymethyltransferase (EC 2.1.2.1). Genes: glyA (FHR87_001183, A0A839T4D4)
  (6R)-5,10-methylene-5,6,7,8-tetrahydrofolate + glycine + H2O = (6S)-5,6,7,8-tetrahydrofolate + L-serine [RHEA:15481]
Member: methylenetetrahydrofolate reductase (NADH) (EC 1.5.1.54); methylenetetrahydrofolate reductase [NAD(P)H] (EC 1.5.1.20). Genes: FHR87_002333 (A0A839T8E0)
  (6S)-5-methyl-5,6,7,8-tetrahydrofolate + NAD(+) = (6R)-5,10-methylene-5,6,7,8-tetrahydrofolate + NADH + H(+) [RHEA:19821]
Member: methenyltetrahydrofolate cyclohydrolase (EC 3.5.4.9); methylenetetrahydrofolate dehydrogenase (NADP(+)) (EC 1.5.1.5). Genes: folD (FHR87_002914, A0A839T8B5)
  (6R)-5,10-methenyltetrahydrofolate + H2O = (6R)-10-formyltetrahydrofolate + H(+) [RHEA:23700]
  (6R)-5,10-methylene-5,6,7,8-tetrahydrofolate + NADP(+) = (6R)-5,10-methenyltetrahydrofolate + NADPH [RHEA:22812]

Pathway: tetrahydrofolate interconversion (one-carbon metabolism) in Azomonas macrocytogenes.
